5-phospho-alpha-D-ribose 1-diphosphate biosynthesis in Bordetella genomosp. 10

Class: Metabolic intermediate biosynthesis. Proteins placed by automatic annotation (unreviewed entries).

Sub-pathway: 5-phospho-alpha-D-ribose 1-diphosphate from D-ribose 5-phosphate (route I)
Step 1 of 1: ribose-phosphate diphosphokinase (EC 2.7.6.1). Genes: prs (CAL29_02460, A0A261SJF9)
  D-ribose 5-phosphate + ATP = 5-phospho-alpha-D-ribose 1-diphosphate + AMP + H(+) [RHEA:15609]

Sub-pathway: 5-phospho-alpha-D-ribose 1-diphosphate from D-ribose 5-phosphate (route II)
Step 3 of 3: ribose 1,5-bisphosphate phosphokinase (EC 2.7.4.23). Genes: phnN (CAL29_26040, A0A261S2G7)
  alpha-D-ribose 1,5-bisphosphate + ATP = 5-phospho-alpha-D-ribose 1-diphosphate + ADP [RHEA:20109]
